Acetoin degradation in Oceanobacillus bengalensis

Class: Ketone degradation. Proteins placed by automatic annotation (unreviewed entries).

Other members. Genes: D8M05_11490 (A0A494YXD0)
